L-arginine biosynthesis in Nocardiopsis metallicus

Class: Amino-acid biosynthesis. Proteins placed by automatic annotation (unreviewed entries).

Sub-pathway: N(2)-acetyl-L-ornithine from L-glutamate
Step 1 of 4: amino-acid N-acetyltransferase (EC 2.3.1.1); glutamate N-acetyltransferase (EC 2.3.1.35). Genes: argJ (HNR07_004316, A0A840W831), argJ (HNR07_002805, A0A840WNG6)
  L-glutamate + acetyl-CoA = N-acetyl-L-glutamate + CoA + H(+) [RHEA:24292]
  N(2)-acetyl-L-ornithine + L-glutamate = N-acetyl-L-glutamate + L-ornithine [RHEA:15349]
Step 2 of 4: acetylglutamate kinase (EC 2.7.2.8). Genes: argB (HNR07_002804, A0A840WJ05)
  N-acetyl-L-glutamate + ATP = N-acetyl-L-glutamyl 5-phosphate + ADP [RHEA:14629]
Step 3 of 4: N-acetyl-gamma-glutamyl-phosphate reductase (EC 1.2.1.38). Genes: argC (HNR07_002806, A0A840W429)
  N-acetyl-L-glutamate 5-semialdehyde + phosphate + NADP(+) = N-acetyl-L-glutamyl 5-phosphate + NADPH + H(+) [RHEA:21588]
Step 4 of 4: acetylornithine transaminase (EC 2.6.1.11). Genes: argD (HNR07_002803, A0A840WJB8)
  N(2)-acetyl-L-ornithine + 2-oxoglutarate = N-acetyl-L-glutamate 5-semialdehyde + L-glutamate [RHEA:18049]

Sub-pathway: carbamoyl phosphate from bicarbonate
Step 1 of 1: carbamoyl-phosphate synthase (glutamine-hydrolyzing) (EC 6.3.5.5). Genes: carA (HNR07_002846, A0A840W462)
  hydrogencarbonate + L-glutamine + 2 ATP + H2O = carbamoyl phosphate + L-glutamate + 2 ADP + phosphate + 2 H(+) [RHEA:18633]
  L-glutamine + H2O = L-glutamate + NH4(+) [RHEA:15889]
Step 1 of 1: carbamoyl-phosphate synthase (glutamine-hydrolyzing) (EC 6.3.5.5); carbamoyl-phosphate synthase (ammonia) (EC 6.3.4.16). Genes: carB (HNR07_002845, A0A840WNK3)
  hydrogencarbonate + L-glutamine + 2 ATP + H2O = carbamoyl phosphate + L-glutamate + 2 ADP + phosphate + 2 H(+) [RHEA:18633]
  hydrogencarbonate + NH4(+) + 2 ATP = carbamoyl phosphate + 2 ADP + phosphate + 2 H(+) [RHEA:18029]

Sub-pathway: L-arginine from L-ornithine and carbamoyl phosphate
Step 2 of 3: argininosuccinate synthase (EC 6.3.4.5). Genes: argG (HNR07_003496, A0A840W5V2)
  L-citrulline + L-aspartate + ATP = 2-(N(omega)-L-arginino)succinate + AMP + diphosphate + H(+) [RHEA:10932]
Step 3 of 3: argininosuccinate lyase (EC 4.3.2.1). Genes: argH (HNR07_002800, A0A840W8F9)
  2-(N(omega)-L-arginino)succinate = fumarate + L-arginine [RHEA:24020]

Not placed at a step:
Other members. Genes: argR (HNR07_002801, A0A840W6L9)
